Organism: Homo sapiens

Predicted complexes listed under this subunit:
LGI1, [this subunit], ADAM22 [hu.MAP3]
ADAM23, ADAM11, LGI1, [this subunit], IGFL3 [hu.MAP3]

Subunit: ELF2